Organism: Smittium megazygosporum. Proteins placed by automatic annotation (unreviewed entries).

Member: acyl-CoA oxidase (EC 1.3.3.6). Genes: BB560_004275 (A0A2T9Z9P6), BB560_002414 (A0A2T9ZEV0), BB560_002411 (A0A2T9ZF22), BB560_001601 (A0A2T9ZH70), BB560_001033 (A0A2T9ZIN0), BB560_000625 (A0A2T9ZJW2), BB560_000122 (A0A2T9ZL86)
  a 2,3-saturated acyl-CoA + O2 = a (2E)-enoyl-CoA + H2O2 [RHEA:38959]

Pathway: peroxisomal fatty acid beta-oxidation (lipid metabolism) in Smittium megazygosporum.
